L-arginine biosynthesis in Terrilactibacillus tamarindi

Class: Amino-acid biosynthesis. Proteins placed by automatic annotation (unreviewed entries).

Sub-pathway: N(2)-acetyl-L-ornithine from L-glutamate
Step 1 of 4: amino-acid N-acetyltransferase (EC 2.3.1.1); glutamate N-acetyltransferase (EC 2.3.1.35). Genes: argJ (GMB86_07945, A0A6N8CQJ7)
  L-glutamate + acetyl-CoA = N-acetyl-L-glutamate + CoA + H(+) [RHEA:24292]
  N(2)-acetyl-L-ornithine + L-glutamate = N-acetyl-L-glutamate + L-ornithine [RHEA:15349]
Step 2 of 4: acetylglutamate kinase (EC 2.7.2.8). Genes: argB (GMB86_07950, A0A6N8CPK8)
  N-acetyl-L-glutamate + ATP = N-acetyl-L-glutamyl 5-phosphate + ADP [RHEA:14629]
Step 3 of 4: N-acetyl-gamma-glutamyl-phosphate reductase (EC 1.2.1.38). Genes: argC (GMB86_07940, A0A6N8CP51)
  N-acetyl-L-glutamate 5-semialdehyde + phosphate + NADP(+) = N-acetyl-L-glutamyl 5-phosphate + NADPH + H(+) [RHEA:21588]
Step 4 of 4: acetylornithine transaminase (EC 2.6.1.11). Genes: argD (GMB86_07955, A0A6N8CP95)
  N(2)-acetyl-L-ornithine + 2-oxoglutarate = N-acetyl-L-glutamate 5-semialdehyde + L-glutamate [RHEA:18049]

Sub-pathway: carbamoyl phosphate from bicarbonate
Step 1 of 1: carbamoyl-phosphate synthase (glutamine-hydrolyzing) (EC 6.3.5.5). Genes: carA (GMB86_08435, A0A6N8CQV1), carA (GMB86_07960, A0A6N8CSA8)
  hydrogencarbonate + L-glutamine + 2 ATP + H2O = carbamoyl phosphate + L-glutamate + 2 ADP + phosphate + 2 H(+) [RHEA:18633]
  L-glutamine + H2O = L-glutamate + NH4(+) [RHEA:15889]
Step 1 of 1: carbamoyl-phosphate synthase (glutamine-hydrolyzing) (EC 6.3.5.5); carbamoyl-phosphate synthase (ammonia) (EC 6.3.4.16). Genes: carB (GMB86_07965, A0A6N8CP48), carB (GMB86_08440, A0A6N8CPE0)
  hydrogencarbonate + L-glutamine + 2 ATP + H2O = carbamoyl phosphate + L-glutamate + 2 ADP + phosphate + 2 H(+) [RHEA:18633]
  hydrogencarbonate + NH4(+) + 2 ATP = carbamoyl phosphate + 2 ADP + phosphate + 2 H(+) [RHEA:18029]

Sub-pathway: L-arginine from L-ornithine and carbamoyl phosphate
Step 2 of 3: argininosuccinate synthase (EC 6.3.4.5). Genes: argG (GMB86_07975, A0A6N8CUU2)
  L-citrulline + L-aspartate + ATP = 2-(N(omega)-L-arginino)succinate + AMP + diphosphate + H(+) [RHEA:10932]
Step 3 of 3: argininosuccinate lyase (EC 4.3.2.1). Genes: argH (GMB86_07980, A0A6N8CRX1)
  2-(N(omega)-L-arginino)succinate = fumarate + L-arginine [RHEA:24020]
